1-deoxy-D-xylulose 5-phosphate biosynthesis in Plasticicumulans acidivorans

Class: Metabolic intermediate biosynthesis. Proteins placed by automatic annotation (unreviewed entries).

Sub-pathway: 1-deoxy-D-xylulose 5-phosphate from D-glyceraldehyde 3-phosphate and pyruvate
Step 1 of 1: 1-deoxy-D-xylulose-5-phosphate synthase (EC 2.2.1.7). Genes: dxs (C7443_112129, A0A317MWI0)
  D-glyceraldehyde 3-phosphate + pyruvate + H(+) = 1-deoxy-D-xylulose 5-phosphate + CO2 [RHEA:12605]
